Organism: Bradyrhizobium ivorense. Proteins placed by automatic annotation (unreviewed entries).

Sub-pathway: S-methyl-5-thio-alpha-D-ribose 1-phosphate from S-methyl-5'-thioadenosine (phosphorylase route)
Step 1 of 1: S-methyl-5'-thioadenosine phosphorylase (EC 2.4.2.28). Genes: mtnP (CI1B_65670, A0A508TQ60)
  S-methyl-5'-thioadenosine + phosphate = 5-(methylsulfanyl)-alpha-D-ribose 1-phosphate + adenine [RHEA:11852]

Sub-pathway: L-methionine from S-methyl-5-thio-alpha-D-ribose 1-phosphate
Step 1 of 6: S-methyl-5-thioribose-1-phosphate isomerase (EC 5.3.1.23). Genes: mtnA (CI1B_65680, A0A508TQH1)
  5-(methylsulfanyl)-alpha-D-ribose 1-phosphate = 5-(methylsulfanyl)-D-ribulose 1-phosphate [RHEA:19989]

Pathway: L-methionine biosynthesis via salvage pathway (amino-acid biosynthesis) in Bradyrhizobium ivorense.
